Sulfur metabolism - Snodgrassella communis
KEGG pathway scom00920
Organism: Snodgrassella communis (Prokaryotes > Bacteria > Betaproteobacteria > Snodgrassella)
The steps and any description are KEGG's general ones. This genome's genes are matched to them by orthology.
Only part of this genome's gene assignments is listed here.
Class: Metabolism > Energy metabolism

Cysteine biosynthesis, serine => cysteine (module M00021, complete in this genome):
1. L-Serine => O-Acetyl-L-serine. L-Serine + Acetyl-CoA <=> O-Acetyl-L-serine + CoA (R00586, EC 2.3.1.30). Catalysed by serine O-acetyltransferase: cysE (PYG29_03460), PYG29_09210.
2. O-Acetyl-L-serine + Hydrogen sulfide => L-Cysteine. O-Acetyl-L-serine + Hydrogen sulfide <=> L-Cysteine + Acetate (R00897, EC 2.5.1.47). Catalysed by cysteine synthase: cysK (PYG29_07300).

Assimilatory sulfate reduction, sulfate => H2S (module M00176, partly present):
1. Sulfate <=> Adenylyl sulfate. ATP + Sulfate <=> Diphosphate + Adenylyl sulfate (R00529, EC 2.7.7.4). Catalysed by sulfate adenylyltransferase subunit 1: PYG29_00650; sulfate adenylyltransferase subunit 2: cysD (PYG29_00660).
2. Adenylyl sulfate => 3'-Phosphoadenylyl sulfate. Reaction R00509.
3. 3'-Phosphoadenylyl sulfate => Sulfite. Thioredoxin + 3'-Phosphoadenylyl sulfate <=> Thioredoxin disulfide + Sulfite + Adenosine 3',5'-bisphosphate (R02021, EC 1.8.4.8). Catalysed by phosphoadenosine phosphosulfate reductase: PYG29_00665.
4. Sulfite <=> Hydrogen sulfide. Hydrogen sulfide + 3 NADP+ + 3 H2O <=> Sulfite + 3 NADPH + 3 H+ (R00858, EC 1.8.1.2). Catalysed by sulfite reductase (NADPH) flavoprotein alpha-component: PYG29_02045; sulfite reductase (NADPH) hemoprotein beta-component: cysI (PYG29_01120).

Further reactions:
  O-Succinyl-L-homoserine + Hydrogen sulfide => Succinate + L-Homocysteine. O-Succinyl-L-homoserine + Hydrogen sulfide <=> L-Homocysteine + Succinate (R01288, EC 2.5.1.48). Catalysed by cystathionine gamma-synthase: PYG29_03085.
  L-Homoserine => O-Succinyl-L-homoserine. Succinyl-CoA + L-Homoserine <=> CoA + O-Succinyl-L-homoserine (R01777, EC 2.3.1.46). Catalysed by homoserine O-acetyltransferase/O-succinyltransferase: PYG29_07435.

Other genes on the map:
  PYG29_01620: sulfate ABC transporter ATP-binding protein [K02045; EC 7.3.2.3]
  cysT (PYG29_01610): sulfate ABC transporter permease subunit CysT [K02046]
  cysW (PYG29_01615): sulfate ABC transporter permease subunit CysW [K02047]
  PYG29_01115: sulfate ABC transporter substrate-binding protein [K23163]

Modules complete in this genome:
  Cysteine biosynthesis, serine => cysteine (M00021)
